Mismatch repair - Rhodococcus antarcticus
KEGG pathway rant03430
Organism: Rhodococcus antarcticus (Prokaryotes > Bacteria > Actinomycetota > Rhodococcus)
Derived from the reference map by orthology, which does not show that the pathway is active here.
Class: Genetic Information Processing > Replication and repair

DNA mismatch repair (MMR) is a highly conserved biological pathway that plays a key role in maintaining genomic stability. MMR corrects DNA mismatches generated during DNA replication, thereby preventing mutations from becoming permanent in dividing cells. MMR also suppresses homologous recombination and was recently shown to play a role in DNA damage signaling. Defects in MMR are associated with genome-wide instability, predisposition to certain types of cancer including HNPCC, resistance to certain chemotherapeutic agents, and abnormalities in meiosis and sterility in mammalian systems. The Escherichia coli MMR pathway has been extensively studied and is well characterized. In E. coli, the mismatch-activated MutS-MutL-ATP complex licenses MutH to incise the nearest unmethylated GATC sequence. UvrD and an exonuclease generate a gap. This gap is filled by pol III and DNA ligase. The GATC sites are then methylated by Dam. Several human MMR proteins have been identified based on their homology to E. coli MMR proteins. These include human homologs of MutS and MutL. Although E. coli MutS and MutL proteins are homodimers, human MutS and MutL homologs are heterodimers. The role of hemimethylated dGATC sites as a signal for strand discrimination is not conserved from E. coli to human. Human MMR is presumed to be nick-directed in vivo, and is thought to discriminate daughter and template strands using a strand-specific nick.

Genes:
RHODO2019_02635: UvrD-helicase domain-containing protein [K03657; EC 5.6.2.4]
RHODO2019_12060: ATP-dependent DNA helicase UvrD2 [K03657; EC 5.6.2.4]
RHODO2019_12105: ATP-dependent helicase [K03657; EC 5.6.2.4]
xseA (RHODO2019_12710): exodeoxyribonuclease VII large subunit [K03601; EC 3.1.11.6]
RHODO2019_12715: exodeoxyribonuclease VII small subunit [K03602; EC 3.1.11.6]
ssb (RHODO2019_11595): single-stranded DNA-binding protein [K03111]
RHODO2019_16685: single-stranded DNA-binding protein [K03111]
dnaE (RHODO2019_09700): DNA polymerase III subunit alpha [K02337; EC 2.7.7.7]
dnaN (RHODO2019_10785): DNA polymerase III subunit beta [K02338; EC 2.7.7.7]
dnaN (RHODO2019_16440): DNA polymerase III subunit beta [K02338; EC 2.7.7.7]
RHODO2019_15445: DNA polymerase III subunit gamma and tau [K02343; EC 2.7.7.7]
RHODO2019_11295: DNA polymerase III subunit delta [K02340; EC 2.7.7.7]
RHODO2019_15110: DNA polymerase III subunit delta' [K02341; EC 2.7.7.7]
RHODO2019_10070: DEDD exonuclease domain-containing protein [K02342; EC 2.7.7.7]
ligA (RHODO2019_04110): NAD-dependent DNA ligase LigA [K01972; EC 6.5.1.2]
